Multi-process regulation > phosphatidylinositol and inositol phosphate system > biosynthesis > phosphatidylinositol synthase (PIS)
Triticum aestivum, MapMan bin assignment (PLAZA 5.0)

Identifier: 27.5.1.1
Parent bin: Multi-process regulation > phosphatidylinositol and inositol phosphate system > biosynthesis

Genes assigned to this bin (3):
- LOC123054645 (probable CDP-diacylglycerol--inositol 3-phosphatidyltransferase 2)
- LOC123046787 (probable CDP-diacylglycerol--inositol 3-phosphatidyltransferase 2)
- LOC123190493 (probable CDP-diacylglycerol--inositol 3-phosphatidyltransferase 2)
